Pathway: Histidine metabolism - Kushneria konosiri
KEGG pathway kus00340
Organism: Kushneria konosiri (Prokaryotes > Bacteria > other Gammaproteobacteria > Kushneria)
Genes are placed on KEGG's reference pathway by orthology. The organism may not use every step.
Class: Metabolism > Amino acid metabolism

Histidine biosynthesis, PRPP => histidine (module M00026, complete in this genome):
1) 5-Phospho-alpha-D-ribose 1-diphosphate <=> 1-(5-Phospho-D-ribosyl)-ATP. 1-(5-Phospho-D-ribosyl)-ATP + Diphosphate <=> ATP + 5-Phospho-alpha-D-ribose 1-diphosphate (R01071, EC 2.4.2.17). Catalysed by ATP phosphoribosyltransferase: B9G99_16285; ATP phosphoribosyltransferase regulatory subunit: B9G99_01065.
2) 1-(5-Phospho-D-ribosyl)-ATP => Phosphoribosyl-AMP. 1-(5-Phospho-D-ribosyl)-ATP + H2O <=> Phosphoribosyl-AMP + Diphosphate (R04035, EC 3.6.1.31). Catalysed by phosphoribosyl-ATP pyrophosphohydrolase: B9G99_02565.
3) Phosphoribosyl-AMP => 5-(5-Phospho-D-ribosylaminoformimino)-1-(5-phosphoribosyl)-imidazole-4-carboxamide. Phosphoribosyl-AMP + H2O <=> 5-(5-Phospho-D-ribosylaminoformimino)-1-(5-phosphoribosyl)-imidazole-4-carboxamide (R04037, EC 3.5.4.19). Catalysed by phosphoribosyl-AMP cyclohydrolase: B9G99_14720.
4) 5-(5-Phospho-D-ribosylaminoformimino)-1-(5-phosphoribosyl)-imidazole-4-carboxamide <=> N-(5'-Phospho-D-1'-ribulosylformimino)-5-amino-1-(5''-phospho-D-ribosyl)-4-imidazolecarboxamide (R04640, EC 5.3.1.16). Catalysed by phosphoribosylformimino-5-aminoimidazole carboxamide ribotide isomerase: B9G99_04115.
5) N-(5'-Phospho-D-1'-ribulosylformimino)-5-amino-1-(5''-phospho-D-ribosyl)-4-imidazolecarboxamide => D-erythro-1-(Imidazol-4-yl)glycerol 3-phosphate. N-(5'-Phospho-D-1'-ribulosylformimino)-5-amino-1-(5''-phospho-D-ribosyl)-4-imidazolecarboxamide + L-Glutamine <=> D-erythro-1-(Imidazol-4-yl)glycerol 3-phosphate + 1-(5'-Phosphoribosyl)-5-amino-4-imidazolecarboxamide + L-Glutamate (R04558, EC 4.3.2.10). Catalysed by imidazole glycerol-phosphate synthase subunit HisF: B9G99_04120; imidazole glycerol-phosphate synthase subunit HisH: B9G99_04110.
6) D-erythro-1-(Imidazol-4-yl)glycerol 3-phosphate => 3-(Imidazol-4-yl)-2-oxopropyl phosphate. D-erythro-1-(Imidazol-4-yl)glycerol 3-phosphate <=> 3-(Imidazol-4-yl)-2-oxopropyl phosphate + H2O (R03457, EC 4.2.1.19). Catalysed by imidazoleglycerol-phosphate dehydratase: B9G99_04105.
7) 3-(Imidazol-4-yl)-2-oxopropyl phosphate <=> L-Histidinol phosphate. L-Histidinol phosphate + 2-Oxoglutarate <=> 3-(Imidazol-4-yl)-2-oxopropyl phosphate + L-Glutamate (R03243, EC 2.6.1.9). Catalysed by histidinol-phosphate aminotransferase: B9G99_07315, B9G99_04170.
8) L-Histidinol phosphate => L-Histidinol. Reaction R03013. No gene is listed for this step.
9) L-Histidinol => L-Histidinal. L-Histidinol + NAD+ <=> L-Histidinal + NADH + H+ (R03012, EC 1.1.1.23). Catalysed by histidinol dehydrogenase: B9G99_16280.
10) L-Histidinal => L-Histidine. L-Histidinal + H2O + NAD+ <=> L-Histidine + NADH + H+ (R01163, EC 1.1.1.23). Catalysed by histidinol dehydrogenase: B9G99_16280.

Further reactions:
- L-Histidine => Hercynine. L-Histidine + 3 S-Adenosyl-L-methionine + H+ <=> Hercynine + 3 S-Adenosyl-L-homocysteine (R01169, EC 2.1.1.44). Catalysed by L-histidine Nalpha-methyltransferase: B9G99_07960.
- Imidazole-4-acetaldehyde => Imidazole-4-acetate. Imidazole-4-acetaldehyde + NAD+ + H2O <=> Imidazole-4-acetate + NADH + H+ (R04065, EC 1.2.1.3). Catalysed by aldehyde dehydrogenase (NAD+): B9G99_06675.

Modules complete in this genome:
- Histidine biosynthesis, PRPP => histidine (M00026)
